EMBL GEMs Acidovorax konjaci DSM 7481: Exchange and demand reactions
Organism: Acidovorax konjaci DSM 7481
165 reactions.

Boundary reactions, extracellular space, both ways: D-Glucose; H2O; 2',3'-Cyclic AMP; 2',3'-Cyclic CMP; 2',3'-Cyclic GMP; 2',3'-Cyclic UMP; H+; 2-Phosphoglycolate; 3,4-Dihydroxybenzoate; L-Leucine; 3'-AMP; 3'-cmp; 3'-GMP; 3-Oxoadipate; 3'-UMP; 4-Hydroxybenzaldehyde; 4-Hydroxybenzoate; L-Alanine; Chloride; 5-Methylthio-D-ribose; Acetaldehyde; Acetate; Phosphate; Ammonium; 2-Oxoglutarate; L-Malate; D-Alanyl-D-alanine; D-Alanine; L-Glutamine; Glycine; L-Threonine; L-Arginine; Fe3+; L-Lysine; Ornithine; L-Aspartate; L-Phenylalanine; Arsenite; Arsenate; Potassium; L-Proline; Beta-Alanine; Methanol; Butanesulfonate; Butanesulfonate; Butyrate (n-C4:0); Benzaldehyde; Benzoate; Calcium; 1,5-Diaminopentane; Choline sulfate; Citrate; Magnesium; Mn2+; Co2+; Zinc; Succinate; Formate; Oxalate; CO2; Cu2+; Cu+; O2; L-Glutamate; Cytidine; Decanoate (n-C10:0); 2-Dehydro-3-deoxy-D-gluconate; D-Lactate; Dimethyl sulfide; Dimethyl sulfoxide; D-Serine; Phosphoethanolamine KDO(2)-lipid (A); D-Galacturonate; Ethanolamine; Ethanesulfonate; Ethanesulfonate; Ethanol; H2; Fe2+; Enterochelin; Fe-enterobactin; Folate; D-Fructose; Fumarate; Sn-Glycero-3-phosphocholine; Sn-Glycero-3-phospho-1-inositol; Glycerophosphoserine; D Galactarate; D-Galactarate; Reduced glutathione; D-Glucarate; D-Glucuronate; Glycerol 3-phosphate; Glycine betaine; Glycerol 2-phosphate; (R)-Glycerate; Glycolate; Glycerol; Guanosine; Oxidized glutathione; Hydrogen peroxide; Guanine; Hydrogen sulfide; 3-hydroxycinnamic acid; Hexanesulfonate; 4-Hydroxyphenylacetate; Hypoxanthine; Hexanoate (n-C6:0); Taurine; Isobutyrate; L-Isoleucine; Myo-Inositol; Isethionic acid; Isethionate; KDO(2)-lipid IV(A); L-Lactate; D-Malate; Maltoheptaose; Mannobiose (beta-1,4); L-Methionine; Molybdate; Methanesulfonate; NMN; Nitrite; N Ribosylnicotinamide C11H15N2O5; Nitrate; Uridine; Oxaloacetate; Undecaprenyl diphosphate galactose-rhamnose-mannose-abequose-acetyl; Octanoate (n-C8:0); Orotate; (R)-Pantothenate; Propionate (n-C3:0); 1-Propanol; L-Prolinylglycine; Pyruvate; Sulfate; L-Tryptophan; L-Valine; Spermidine; D-Ribose; Salmochelin-S2-Fe-III; Salmochelin-S4-Fe-III; Salmochelin-S4; Salmochelin-SX; Shikimate; Sulfite; Sulfur; Sulfoacetate; Sulfoacetate.
Boundary reactions, extracellular space, both ways: D-tartrate; L-tartrate; Toluene; Trehalose; Thiosulfate; Uracil; Xanthosine; D-Xylose.
Boundary reactions, cytosol, leaves the system: 2-Octaprenyl-6-hydroxyphenol; 4-Hydroxy-benzyl alcohol; 5'-deoxyribose; Bis-molybdopterin guanine dinucleotide; Heme O; Lipoate (protein bound); Siroheme.